# Protein biosynthesis > translation initiation > mRNA loading > RNA-cap-binding factor (4EHP)

Organism: Aquilegia oxysepala
Source: MapMan bin assignment (PLAZA 5.0)

Genes assigned to this bin (1):
- Aqoxy2G00517

Identifier: 17.4.2.6
Parent bin: Protein biosynthesis > translation initiation > mRNA loading
